Lipid metabolism > lipid degradation > sphingolipid degradation > sphingosine kinase
Avicennia marina, MapMan bin assignment (PLAZA 5.0)

Identifier: 5.7.5.3
Parent bin: Lipid metabolism > lipid degradation > sphingolipid degradation

Genes assigned to this bin (1):
- MSTRG.15928
